Urate degradation in Saccharopolyspora spinosa

Class: Purine metabolism. Proteins placed by automatic annotation (unreviewed entries).

Sub-pathway: (S)-allantoin from urate
Step 1 of 3: factor independent urate hydroxylase (EC 1.7.3.3). Genes: A8926_0322 (A0A2N3XQC0)
  urate + O2 + H2O = 5-hydroxyisourate + H2O2 [RHEA:21368]
